Pathway: Fatty acid degradation - Vibrio crassostreae
KEGG pathway vcra00071
Organism: Vibrio crassostreae (Prokaryotes > Bacteria > other Gammaproteobacteria > Vibrio)
Genes are placed on KEGG's reference pathway by orthology. The organism may not use every step.
Class: Metabolism > Lipid metabolism

beta-Oxidation (module M00087, complete in this genome):
(1) Palmitoyl-CoA => trans-Hexadec-2-enoyl-CoA. Palmitoyl-CoA + FAD <=> trans-Hexadec-2-enoyl-CoA + FADH2 (R01279, EC 1.3.99.-). Catalysed by acyl-CoA dehydrogenase: fadE (IS519_14605), IS519_04085.
(2) trans-Hexadec-2-enoyl-CoA <=> (S)-3-Hydroxyhexadecanoyl-CoA. (S)-3-Hydroxyhexadecanoyl-CoA <=> trans-Hexadec-2-enoyl-CoA + H2O (R04738, EC 4.2.1.17). Catalysed by 3-hydroxyacyl-CoA dehydrogenase / enoyl-CoA hydratase / 3-hydroxybutyryl-CoA epimerase: fadJ (IS519_05955); 3-hydroxyacyl-CoA dehydrogenase / enoyl-CoA hydratase / 3-hydroxybutyryl-CoA epimerase / enoyl-CoA isomerase: fadB (IS519_20115), fadB (IS519_10565).
(3) (S)-3-Hydroxyhexadecanoyl-CoA <=> 3-Oxopalmitoyl-CoA. (S)-3-Hydroxyhexadecanoyl-CoA + NAD+ <=> 3-Oxopalmitoyl-CoA + NADH + H+ (R04737, EC 1.1.1.35). Catalysed by 3-hydroxyacyl-CoA dehydrogenase / enoyl-CoA hydratase / 3-hydroxybutyryl-CoA epimerase: fadJ; 3-hydroxyacyl-CoA dehydrogenase / enoyl-CoA hydratase / 3-hydroxybutyryl-CoA epimerase / enoyl-CoA isomerase: fadB.
(4) 3-Oxopalmitoyl-CoA <=> Tetradecanoyl-CoA + Acetyl-CoA. Tetradecanoyl-CoA + Acetyl-CoA <=> CoA + 3-Oxopalmitoyl-CoA (R03991, EC 2.3.1.16). Catalysed by acetyl-CoA acyltransferase: fadA (IS519_20120), fadI (IS519_05960), fadA (IS519_10560).
(5) Tetradecanoyl-CoA => trans-Tetradec-2-enoyl-CoA. Tetradecanoyl-CoA + FAD <=> trans-Tetradec-2-enoyl-CoA + FADH2 (R03990, EC 1.3.99.-). Catalysed by acyl-CoA dehydrogenase: fadE, IS519_04085.
(6) trans-Tetradec-2-enoyl-CoA <=> (S)-3-Hydroxytetradecanoyl-CoA. (S)-3-Hydroxytetradecanoyl-CoA <=> trans-Tetradec-2-enoyl-CoA + H2O (R04740, EC 4.2.1.17). Catalysed by 3-hydroxyacyl-CoA dehydrogenase / enoyl-CoA hydratase / 3-hydroxybutyryl-CoA epimerase: fadJ; 3-hydroxyacyl-CoA dehydrogenase / enoyl-CoA hydratase / 3-hydroxybutyryl-CoA epimerase / enoyl-CoA isomerase: fadB.
(7) (S)-3-Hydroxytetradecanoyl-CoA <=> 3-Oxotetradecanoyl-CoA. (S)-3-Hydroxytetradecanoyl-CoA + NAD+ <=> 3-Oxotetradecanoyl-CoA + NADH (R04739, EC 1.1.1.35). Catalysed by 3-hydroxyacyl-CoA dehydrogenase / enoyl-CoA hydratase / 3-hydroxybutyryl-CoA epimerase: fadJ; 3-hydroxyacyl-CoA dehydrogenase / enoyl-CoA hydratase / 3-hydroxybutyryl-CoA epimerase / enoyl-CoA isomerase: fadB.
(8) 3-Oxotetradecanoyl-CoA <=> Lauroyl-CoA + Acetyl-CoA. Lauroyl-CoA + Acetyl-CoA <=> CoA + 3-Oxotetradecanoyl-CoA (R03858, EC 2.3.1.16). Catalysed by acetyl-CoA acyltransferase: fadA, fadI.
(9) Lauroyl-CoA => 2-trans-Dodecenoyl-CoA. Lauroyl-CoA + FAD <=> 2-trans-Dodecenoyl-CoA + FADH2 (R03857, EC 1.3.99.-). Catalysed by acyl-CoA dehydrogenase: fadE, IS519_04085.
(10) 2-trans-Dodecenoyl-CoA <=> (S)-3-Hydroxydodecanoyl-CoA. (S)-3-Hydroxydodecanoyl-CoA <=> 2-trans-Dodecenoyl-CoA + H2O (R04170, EC 4.2.1.17). Catalysed by 3-hydroxyacyl-CoA dehydrogenase / enoyl-CoA hydratase / 3-hydroxybutyryl-CoA epimerase: fadJ; 3-hydroxyacyl-CoA dehydrogenase / enoyl-CoA hydratase / 3-hydroxybutyryl-CoA epimerase / enoyl-CoA isomerase: fadB.
(11) (S)-3-Hydroxydodecanoyl-CoA <=> 3-Oxododecanoyl-CoA. (S)-3-Hydroxydodecanoyl-CoA + NAD+ <=> 3-Oxododecanoyl-CoA + NADH + H+ (R04741, EC 1.1.1.35). Catalysed by 3-hydroxyacyl-CoA dehydrogenase / enoyl-CoA hydratase / 3-hydroxybutyryl-CoA epimerase: fadJ; 3-hydroxyacyl-CoA dehydrogenase / enoyl-CoA hydratase / 3-hydroxybutyryl-CoA epimerase / enoyl-CoA isomerase: fadB.
(12) 3-Oxododecanoyl-CoA <=> Decanoyl-CoA + Acetyl-CoA. Decanoyl-CoA + Acetyl-CoA <=> CoA + 3-Oxododecanoyl-CoA (R04742, EC 2.3.1.16). Catalysed by acetyl-CoA acyltransferase: fadA, fadI.
(13) Decanoyl-CoA => trans-Dec-2-enoyl-CoA. Decanoyl-CoA + FAD <=> trans-Dec-2-enoyl-CoA + FADH2 (R04754, EC 1.3.99.-). Catalysed by acyl-CoA dehydrogenase: fadE, IS519_04085.
(14) trans-Dec-2-enoyl-CoA <=> (S)-Hydroxydecanoyl-CoA. (S)-Hydroxydecanoyl-CoA <=> trans-Dec-2-enoyl-CoA + H2O (R04744, EC 4.2.1.17). Catalysed by 3-hydroxyacyl-CoA dehydrogenase / enoyl-CoA hydratase / 3-hydroxybutyryl-CoA epimerase: fadJ; 3-hydroxyacyl-CoA dehydrogenase / enoyl-CoA hydratase / 3-hydroxybutyryl-CoA epimerase / enoyl-CoA isomerase: fadB.
(15) (S)-Hydroxydecanoyl-CoA <=> 3-Oxodecanoyl-CoA. Reaction R04743. No gene is listed for this step.
(16) 3-Oxodecanoyl-CoA <=> Octanoyl-CoA + Acetyl-CoA. Octanoyl-CoA + Acetyl-CoA <=> CoA + 3-Oxodecanoyl-CoA (R03778, EC 2.3.1.16). Catalysed by acetyl-CoA acyltransferase: fadA, fadI.
(17) Octanoyl-CoA => trans-Oct-2-enoyl-CoA. Octanoyl-CoA + FAD <=> trans-Oct-2-enoyl-CoA + FADH2 (R03777, EC 1.3.99.-). Catalysed by acyl-CoA dehydrogenase: fadE, IS519_04085.
(18) trans-Oct-2-enoyl-CoA <=> (S)-3-Hydroxyoctanoyl-CoA. (S)-3-Hydroxyoctanoyl-CoA <=> trans-Oct-2-enoyl-CoA + H2O (R04746, EC 4.2.1.17). Catalysed by 3-hydroxyacyl-CoA dehydrogenase / enoyl-CoA hydratase / 3-hydroxybutyryl-CoA epimerase: fadJ; 3-hydroxyacyl-CoA dehydrogenase / enoyl-CoA hydratase / 3-hydroxybutyryl-CoA epimerase / enoyl-CoA isomerase: fadB.
(19) (S)-3-Hydroxyoctanoyl-CoA <=> 3-Oxooctanoyl-CoA. (S)-3-Hydroxyoctanoyl-CoA + NAD+ <=> 3-Oxooctanoyl-CoA + NADH + H+ (R04745, EC 1.1.1.35). Catalysed by 3-hydroxyacyl-CoA dehydrogenase / enoyl-CoA hydratase / 3-hydroxybutyryl-CoA epimerase: fadJ; 3-hydroxyacyl-CoA dehydrogenase / enoyl-CoA hydratase / 3-hydroxybutyryl-CoA epimerase / enoyl-CoA isomerase: fadB.
(20) 3-Oxooctanoyl-CoA <=> Hexanoyl-CoA + Acetyl-CoA. Hexanoyl-CoA + Acetyl-CoA <=> CoA + 3-Oxooctanoyl-CoA (R04747, EC 2.3.1.16). Catalysed by acetyl-CoA acyltransferase: fadA, fadI.
(21) Hexanoyl-CoA => trans-Hex-2-enoyl-CoA. Hexanoyl-CoA + FAD <=> trans-Hex-2-enoyl-CoA + FADH2 (R04751, EC 1.3.99.-). Catalysed by acyl-CoA dehydrogenase: fadE, IS519_04085.
(22) trans-Hex-2-enoyl-CoA <=> (S)-Hydroxyhexanoyl-CoA. (S)-Hydroxyhexanoyl-CoA <=> trans-Hex-2-enoyl-CoA + H2O (R04749, EC 4.2.1.17). Catalysed by 3-hydroxyacyl-CoA dehydrogenase / enoyl-CoA hydratase / 3-hydroxybutyryl-CoA epimerase: fadJ; 3-hydroxyacyl-CoA dehydrogenase / enoyl-CoA hydratase / 3-hydroxybutyryl-CoA epimerase / enoyl-CoA isomerase: fadB.
(23) (S)-Hydroxyhexanoyl-CoA <=> 3-Oxohexanoyl-CoA. (S)-Hydroxyhexanoyl-CoA + NAD+ <=> 3-Oxohexanoyl-CoA + NADH + H+ (R04748, EC 1.1.1.35). Catalysed by 3-hydroxyacyl-CoA dehydrogenase / enoyl-CoA hydratase / 3-hydroxybutyryl-CoA epimerase: fadJ; 3-hydroxyacyl-CoA dehydrogenase / enoyl-CoA hydratase / 3-hydroxybutyryl-CoA epimerase / enoyl-CoA isomerase: fadB.
(24) 3-Oxohexanoyl-CoA <=> Butanoyl-CoA + Acetyl-CoA. Acetyl-CoA + Butanoyl-CoA <=> CoA + 3-Oxohexanoyl-CoA (R01177, EC 2.3.1.16, 2.3.1.9). Catalysed by acetyl-CoA C-acetyltransferase: IS519_20550; acetyl-CoA acyltransferase: fadA, fadI.
(25) Butanoyl-CoA => Crotonoyl-CoA. Butanoyl-CoA + FAD <=> FADH2 + Crotonoyl-CoA (R01175, EC 1.3.99.-). Catalysed by acyl-CoA dehydrogenase: fadE, IS519_04085.
(26) Crotonoyl-CoA <=> (S)-3-Hydroxybutanoyl-CoA. (S)-3-Hydroxybutanoyl-CoA <=> Crotonoyl-CoA + H2O (R03026, EC 4.2.1.17). Catalysed by 3-hydroxyacyl-CoA dehydrogenase / enoyl-CoA hydratase / 3-hydroxybutyryl-CoA epimerase: fadJ; 3-hydroxyacyl-CoA dehydrogenase / enoyl-CoA hydratase / 3-hydroxybutyryl-CoA epimerase / enoyl-CoA isomerase: fadB.
(27) (S)-3-Hydroxybutanoyl-CoA <=> Acetoacetyl-CoA. (S)-3-Hydroxybutanoyl-CoA + NAD+ <=> Acetoacetyl-CoA + NADH + H+ (R01975, EC 1.1.1.35). Catalysed by 3-hydroxyacyl-CoA dehydrogenase / enoyl-CoA hydratase / 3-hydroxybutyryl-CoA epimerase: fadJ; 3-hydroxyacyl-CoA dehydrogenase / enoyl-CoA hydratase / 3-hydroxybutyryl-CoA epimerase / enoyl-CoA isomerase: fadB.
(28) Acetoacetyl-CoA <=> Acetyl-CoA. 2 Acetyl-CoA <=> CoA + Acetoacetyl-CoA (R00238, EC 2.3.1.16, 2.3.1.9). Catalysed by acetyl-CoA C-acetyltransferase: IS519_20550; acetyl-CoA acyltransferase: fadA, fadI.

Further reactions:
- Hexadecanoic acid <=> Palmitoyl-CoA. ATP + Hexadecanoic acid + CoA <=> AMP + Palmitoyl-CoA + Diphosphate (R01280, EC 6.2.1.3). Catalysed by long-chain-fatty-acid---CoA ligase: fadD (IS519_15130), IS519_21850, IS519_08380, IS519_13890.
- (S)-3-Hydroxybutanoyl-CoA <=> (R)-3-Hydroxybutanoyl-CoA (R03276, EC 5.1.2.3). Catalysed by 3-hydroxyacyl-CoA dehydrogenase / enoyl-CoA hydratase / 3-hydroxybutyryl-CoA epimerase: fadJ; 3-hydroxyacyl-CoA dehydrogenase / enoyl-CoA hydratase / 3-hydroxybutyryl-CoA epimerase / enoyl-CoA isomerase: fadB.
- cis,cis-3,6-Dodecadienoyl-CoA <=> trans,cis-Lauro-2,6-dienoyl-CoA (R04756, EC 5.3.3.8). Catalysed by 3-hydroxyacyl-CoA dehydrogenase / enoyl-CoA hydratase / 3-hydroxybutyryl-CoA epimerase / enoyl-CoA isomerase: fadB.
- Primary alcohol <=> Aldehyde. Primary alcohol + NAD+ <=> Aldehyde + NADH + H+ (R00623, EC 1.1.1.1). Catalysed by S-(hydroxymethyl)glutathione dehydrogenase / alcohol dehydrogenase: IS519_24595; acetaldehyde dehydrogenase / alcohol dehydrogenase: adhE (IS519_15480); alcohol dehydrogenase: yiaY (IS519_23010).

Modules complete in this genome:
- beta-Oxidation, acyl-CoA synthesis (M00086)
- beta-Oxidation (M00087)
